Clusters of the STRING functional association network
Organism: Lechevalieria fradiae

Two-component regulatory system, and Signal transduction histidine kinase-related protein, C-terminal: SDF60423.1 (DNA-binding response regulator, OmpR family, contains REC and winged-h); SDF76779.1 (Transcriptional regulatory protein, C terminal); SDG59184.1 (DNA-binding response regulator, OmpR family, contains REC and winged-h); SDG59205.1 (Signal transduction histidine kinase); SDG66612.1 (His Kinase A (phospho-acceptor) domain-containing protein); SDG66637.1 (Two-component system, OmpR family, response regulator QseB); SDG74377.1 (Signal transduction histidine kinase); SDG76824.1 (Signal transduction histidine kinase); SDG76845.1 (DNA-binding response regulator, OmpR family, contains REC and winged-h); SDG74396.1 (DNA-binding response regulator, OmpR family, contains REC and winged-h); SDG93142.1 (DNA-binding response regulator, OmpR family, contains REC and winged-h); SDG93172.1 (Histidine kinase-, DNA gyrase B-, and HSP90-like ATPase); SDH01198.1 (Signal transduction histidine kinase); SDH01219.1 (DNA-binding response regulator, OmpR family, contains REC and winged-h); SDG97779.1 (Two-component system, OmpR family, sensor kinase); SDG97803.1 (Two-component system, OmpR family, response regulator)
Two-component regulatory system: SDF76779.1 (Transcriptional regulatory protein, C terminal); SDG59184.1 (DNA-binding response regulator, OmpR family, contains REC and winged-h); SDG59205.1 (Signal transduction histidine kinase); SDG74377.1 (Signal transduction histidine kinase); SDG76824.1 (Signal transduction histidine kinase); SDG76845.1 (DNA-binding response regulator, OmpR family, contains REC and winged-h); SDG74396.1 (DNA-binding response regulator, OmpR family, contains REC and winged-h); SDG93142.1 (DNA-binding response regulator, OmpR family, contains REC and winged-h); SDG93172.1 (Histidine kinase-, DNA gyrase B-, and HSP90-like ATPase); SDG97779.1 (Two-component system, OmpR family, sensor kinase); SDG97803.1 (Two-component system, OmpR family, response regulator)
Two-component regulatory system: SDF76779.1 (Transcriptional regulatory protein, C terminal); SDG74377.1 (Signal transduction histidine kinase); SDG76824.1 (Signal transduction histidine kinase); SDG76845.1 (DNA-binding response regulator, OmpR family, contains REC and winged-h); SDG74396.1 (DNA-binding response regulator, OmpR family, contains REC and winged-h)
Vancomycin resistance, and Signal transduction histidine kinase, dimerisation/phosphoacceptor domain: SDF60423.1 (DNA-binding response regulator, OmpR family, contains REC and winged-h); SDG66612.1 (His Kinase A (phospho-acceptor) domain-containing protein); SDG66637.1 (Two-component system, OmpR family, response regulator QseB); SDH01198.1 (Signal transduction histidine kinase); SDH01219.1 (DNA-binding response regulator, OmpR family, contains REC and winged-h)
Two-component regulatory system: SDG50587.1 (Two-component system, OmpR family, sensor histidine kinase MprB); SDG50614.1 (Two-component system, OmpR family, response regulator MprA); SDG83435.1 (Two-component system, OmpR family, response regulator MprA); SDG83453.1 (Two-component system, OmpR family, sensor histidine kinase MprB); SDH14408.1 (DNA-binding response regulator, OmpR family, contains REC and winged-h); SDH14433.1 (Hypothetical protein)
Two-component regulatory system: SDF82653.1 (DNA-binding response regulator, OmpR family, contains REC and winged-h); SDF82675.1 (Signal transduction histidine kinase); SDG19811.1 (DNA-binding response regulator, OmpR family, contains REC and winged-h); SDG19820.1 (Two-component system, OmpR family, sensor histidine kinase BaeS); SDG21523.1 (DNA-binding response regulator, OmpR family, contains REC and winged-h); SDG21530.1 (Two-component system, OmpR family, sensor histidine kinase BaeS); SDH36962.1 (DNA-binding response regulator, OmpR family, contains REC and winged-h); SDH36978.1 (Signal transduction histidine kinase)
Mixed, incl. Carboxylesterase type B, active site, and Haloacid dehalogenase-like hydrolase: SDG67118.1 (Predicted arabinose efflux permease, MFS family); SDG67138.1 (Para-nitrobenzyl esterase); SDG67154.1 (Putative hydrolase of the HAD superfamily); SDG67172.1 (Predicted kinase, aminoglycoside phosphotransferase (APT) family); SDG67200.1 (acyl-CoA dehydrogenase)
Two-component regulatory system, and Cationic antimicrobial peptide (CAMP) resistance: SDF92530.1 (Two-component system, OmpR family, response regulator MtrA); SDF92558.1 (Two-component system, OmpR family, sensor histidine kinase MtrB); SDF92579.1 (Sporulation and spore germination); SDG12204.1 (Hypothetical protein); SDG12219.1 (Two-component system, OmpR family, sensor histidine kinase MtrB); SDG12239.1 (DNA-binding response regulator, OmpR family, contains REC and winged-h)
Mixed, incl. Domain present in PSD-95, Dlg, and ZO-1/2., and DeoR C terminal sensor domain: SDG79831.1 (Hypothetical protein); SDG79871.1 (Signal transduction histidine kinase); SDG79895.1 (DNA-binding response regulator, OmpR family, contains REC and winged-h); SDG79910.1 (Putative serine protease PepD); SDG79942.1 (Transcriptional regulator, DeoR family)
Mixed, incl. NMT1-like family, and Activator of Hsp90 ATPase homolog 1-like protein: SDF31116.1 (Hypothetical protein); SDF31160.1 (Signal transduction histidine kinase); SDF31180.1 (DNA-binding response regulator, OmpR family, contains REC and winged-h); SDF31201.1 (Hypothetical protein); SDF31226.1 (Hypothetical protein); SDF31243.1 (Uncharacterized conserved protein YndB, AHSA1/START domain)
Mixed, incl. Vancomycin resistance, and HAMP domain: SDF40607.1 (Hypothetical protein); SDF40626.1 (Hypothetical protein); SDF40648.1 (ABC-2 type transport system ATP-binding protein); SDF40662.1 (ABC-2 family transporter protein); SDF40686.1 (Two-component system, OmpR family, response regulator); SDF40703.1 (Two-component system, OmpR family, sensor kinase)
Orc1-like, AAA ATPase domain, and DNA restriction-modification system: SDF39101.1 (Regulatory protein, luxR family); SDF44437.1 (Regulatory protein, luxR family); SDG09829.1 (Regulatory protein, luxR family); SDG47325.1 (AAA ATPase domain-containing protein); SDG50663.1 (Regulatory protein, luxR family); SDG51009.1 (Hypothetical protein); SDG51035.1 (Regulatory protein, luxR family); SDG51082.1 (PAS domain S-box-containing protein); SDH40806.1 (Hypothetical protein); SDH46789.1 (ATP-, maltotriose-and DNA-dependent transcriptional regulator MalT); SDH48250.1 (Transcriptional regulatory protein, C terminal); SDH48271.1 (Transcriptional regulatory protein, C terminal)
Orc1-like, AAA ATPase domain, and PAS fold: SDG47325.1 (AAA ATPase domain-containing protein); SDG50663.1 (Regulatory protein, luxR family); SDG51009.1 (Hypothetical protein); SDG51035.1 (Regulatory protein, luxR family); SDG51082.1 (PAS domain S-box-containing protein)
Mixed, incl. Polymerase, nucleotidyl transferase domain, and Peptidase S26: SDG80049.1 (Signal peptidase I); SDG80065.1 (Two-component system, OmpR family, sensor histidine kinase MprB); SDG80088.1 (Two-component system, OmpR family, response regulator MprA); SDG80106.1 (Uncharacterized membrane protein YeiH); SDG80129.1 (Nucleotidyltransferase domain-containing protein); SDG80146.1 (Predicted acetyltransferase); SDG80185.1 (Conserved hypothetical protein)
Mixed, incl. Thioesterase-like superfamily, and Ppx/GppA phosphatase: SDF62176.1 (Two-component system, OmpR family, sensor histidine kinase SenX3); SDF62193.1 (Two-component system, OmpR family, response regulator RegX3); SDF62224.1 (Exopolyphosphatase / guanosine-5'-triphosphate,3'-diphosphate pyrophos); SDF62241.1 (Hypothetical protein); SDF62260.1 (Sugar phosphate isomerase/epimerase); SDF62329.1 (Thioesterase-like superfamily protein)
Mixed, incl. Ornithine cyclodeaminase, N-terminal, and Cysteine synthase activity: SDF93974.1 (Alanine dehydrogenase); SDG50724.1 (Taurine dioxygenase, alpha-ketoglutarate-dependent); SDG50739.1 (Ornithine cyclodeaminase); SDG50760.1 (Cysteine synthase A); SDG50841.1 (NAD(P)-dependent dehydrogenase, short-chain alcohol dehydrogenase fami); SDH05458.1 (Ornithine cyclodeaminase); SDH33169.1 (Cysteine synthase A); SDH33191.1 (Taurine dioxygenase, alpha-ketoglutarate-dependent); SDH33228.1 (NADH-FMN oxidoreductase RutF, flavin reductase (DIM6/NTAB) family); SDH33260.1 (Kef-type K+ transport system, membrane component KefB); SDH33284.1 (Ornithine cyclodeaminase); SDH33307.1 (Amino acid adenylation domain-containing protein); SDH33331.1 (3-oxoacyl-[acyl-carrier-protein] synthase-3/clorobiocin biosynthesis p); SDH33356.1 (6-methylsalicylic acid synthase)
Mixed, incl. STAS domain superfamily, and Transcription corepressor activity: SDF38328.1 (Serine phosphatase RsbU, regulator of sigma subunit); SDF40245.1 (Anti-anti-sigma factor); SDF41367.1 (Anti-sigma B factor antagonist); SDF45338.1 (Transglycosylase SLT domain-containing protein); SDF60131.1 (Hypothetical protein); SDF65315.1 (phospholipid/cholesterol/gamma-HCH transport system ATP-binding protei); SDF65343.1 (phospholipid/cholesterol/gamma-HCH transport system permease protein); SDF65365.1 (phospholipid/cholesterol/gamma-HCH transport system permease protein); SDF65387.1 (Virulence factor Mce family protein); SDF65413.1 (phospholipid/cholesterol/gamma-HCH transport system substrate-binding ); SDF65429.1 (phospholipid/cholesterol/gamma-HCH transport system substrate-binding ); SDF65451.1 (Virulence factor Mce family protein); SDF65476.1 (phospholipid/cholesterol/gamma-HCH transport system substrate-binding ); SDF65501.1 (phospholipid/cholesterol/gamma-HCH transport system substrate-binding ); SDF65524.1 (Mce-associated membrane protein); SDF65545.1 (Mce-associated membrane protein); SDF77975.1 (Histidine kinase-like ATPase domain-containing protein); SDF81974.1 (Hypothetical protein); SDF81995.1 (Histidine kinase-like ATPase domain-containing protein); SDF73149.1 (Anti-anti-sigma factor); SDF74741.1 (Anti-sigma regulatory factor (Ser/Thr protein kinase)); SDF74760.1 (Response regulator receiver domain-containing protein); SDF74784.1 (Signal transduction histidine kinase); SDF74801.1 (Anti-sigma regulatory factor (Ser/Thr protein kinase)); SDF74828.1 (Serine/threonine-protein kinase RsbT); SDF74853.1 (rsbT antagonist protein RsbS); SDF74881.1 (rsbT co-antagonist protein RsbR); SDF74901.1 (Anti-sigma regulatory factor (Ser/Thr protein kinase)); SDF74928.1 (Anti-anti-sigma factor); SDF94610.1 (FAD/FMN-containing dehydrogenase); SDF94635.1 (Cyclopropane-fatty-acyl-phospholipid synthase); SDF96241.1 (Histidine kinase-like ATPase domain-containing protein); SDF96261.1 (Anti-anti-sigma factor); SDG04462.1 (Hypothetical protein); SDG34537.1 (RNA polymerase sigma factor for flagellar operon FliA); SDG34570.1 (RNA polymerase sigma factor for flagellar operon FliA); SDG44491.1 (RNA polymerase sigma-B factor); SDG44503.1 (Serine/threonine-protein kinase RsbW); SDG44524.1 (Anti-sigma regulatory factor (Ser/Thr protein kinase)); SDG44546.1 (Anti-anti-sigma factor); SDG71223.1 (sigma-B regulation protein RsbQ); SDG71241.1 (sigma-B regulation protein RsbU (phosphoserine phosphatase)); SDG71254.1 (Anti-anti-sigma factor); SDG71270.1 (Hypothetical protein); SDG71520.1 (Anti-anti-sigma factor); SDG71718.1 (Anti-anti-sigma factor); SDG85069.1 (Anti-sigma B factor antagonist); SDG94207.1 (TIGR02453 family protein); SDH07522.1 (Histidine kinase-like ATPase domain-containing protein); SDH04787.1 (Serine phosphatase RsbU, regulator of sigma subunit); SDH04851.1 (Anti-sigma B factor antagonist/stage II sporulation protein AA (anti-s); SDH04891.1 (Anti-sigma regulatory factor (Ser/Thr protein kinase)); SDH04959.1 (Anti-anti-sigma factor); SDH25550.1 (Golgi phosphoprotein 3 (GPP34)); SDH36856.1 (Hypothetical protein); SDH52390.1 (Anti-sigma regulatory factor (Ser/Thr protein kinase)); SDH52421.1 (Anti-sigma B factor antagonist)
Transcription corepressor activity, and Anti-sigma factor antagonist activity: SDF38328.1 (Serine phosphatase RsbU, regulator of sigma subunit); SDF40245.1 (Anti-anti-sigma factor); SDF41367.1 (Anti-sigma B factor antagonist); SDF60131.1 (Hypothetical protein); SDF77975.1 (Histidine kinase-like ATPase domain-containing protein); SDF81974.1 (Hypothetical protein); SDF81995.1 (Histidine kinase-like ATPase domain-containing protein); SDF73149.1 (Anti-anti-sigma factor); SDF74741.1 (Anti-sigma regulatory factor (Ser/Thr protein kinase)); SDF74760.1 (Response regulator receiver domain-containing protein); SDF74784.1 (Signal transduction histidine kinase); SDF74801.1 (Anti-sigma regulatory factor (Ser/Thr protein kinase)); SDF74828.1 (Serine/threonine-protein kinase RsbT); SDF74853.1 (rsbT antagonist protein RsbS); SDF74881.1 (rsbT co-antagonist protein RsbR); SDF74901.1 (Anti-sigma regulatory factor (Ser/Thr protein kinase)); SDF74928.1 (Anti-anti-sigma factor); SDF96241.1 (Histidine kinase-like ATPase domain-containing protein); SDF96261.1 (Anti-anti-sigma factor); SDG04462.1 (Hypothetical protein); SDG34537.1 (RNA polymerase sigma factor for flagellar operon FliA); SDG34570.1 (RNA polymerase sigma factor for flagellar operon FliA); SDG44491.1 (RNA polymerase sigma-B factor); SDG44503.1 (Serine/threonine-protein kinase RsbW); SDG44524.1 (Anti-sigma regulatory factor (Ser/Thr protein kinase)); SDG44546.1 (Anti-anti-sigma factor); SDG71520.1 (Anti-anti-sigma factor); SDG85069.1 (Anti-sigma B factor antagonist); SDH07522.1 (Histidine kinase-like ATPase domain-containing protein); SDH04787.1 (Serine phosphatase RsbU, regulator of sigma subunit); SDH04851.1 (Anti-sigma B factor antagonist/stage II sporulation protein AA (anti-s); SDH04891.1 (Anti-sigma regulatory factor (Ser/Thr protein kinase)); SDH04959.1 (Anti-anti-sigma factor); SDH25550.1 (Golgi phosphoprotein 3 (GPP34)); SDH36856.1 (Hypothetical protein); SDH52390.1 (Anti-sigma regulatory factor (Ser/Thr protein kinase)); SDH52421.1 (Anti-sigma B factor antagonist)
Transcription corepressor activity, and Anti-sigma factor antagonist activity: SDF38328.1 (Serine phosphatase RsbU, regulator of sigma subunit); SDF40245.1 (Anti-anti-sigma factor); SDF41367.1 (Anti-sigma B factor antagonist); SDF77975.1 (Histidine kinase-like ATPase domain-containing protein); SDF81974.1 (Hypothetical protein); SDF81995.1 (Histidine kinase-like ATPase domain-containing protein); SDF73149.1 (Anti-anti-sigma factor); SDF74741.1 (Anti-sigma regulatory factor (Ser/Thr protein kinase)); SDF74760.1 (Response regulator receiver domain-containing protein); SDF74784.1 (Signal transduction histidine kinase); SDF74801.1 (Anti-sigma regulatory factor (Ser/Thr protein kinase)); SDF74828.1 (Serine/threonine-protein kinase RsbT); SDF74853.1 (rsbT antagonist protein RsbS); SDF74881.1 (rsbT co-antagonist protein RsbR); SDF74901.1 (Anti-sigma regulatory factor (Ser/Thr protein kinase)); SDF74928.1 (Anti-anti-sigma factor); SDF96241.1 (Histidine kinase-like ATPase domain-containing protein); SDF96261.1 (Anti-anti-sigma factor); SDG04462.1 (Hypothetical protein); SDG44491.1 (RNA polymerase sigma-B factor); SDG44503.1 (Serine/threonine-protein kinase RsbW); SDG44524.1 (Anti-sigma regulatory factor (Ser/Thr protein kinase)); SDG44546.1 (Anti-anti-sigma factor); SDG71520.1 (Anti-anti-sigma factor); SDH07522.1 (Histidine kinase-like ATPase domain-containing protein); SDH04787.1 (Serine phosphatase RsbU, regulator of sigma subunit); SDH04851.1 (Anti-sigma B factor antagonist/stage II sporulation protein AA (anti-s); SDH04891.1 (Anti-sigma regulatory factor (Ser/Thr protein kinase)); SDH04959.1 (Anti-anti-sigma factor); SDH25550.1 (Golgi phosphoprotein 3 (GPP34)); SDH52390.1 (Anti-sigma regulatory factor (Ser/Thr protein kinase)); SDH52421.1 (Anti-sigma B factor antagonist)
Mixed, incl. Beta-ketoacyl synthase, and TauD/TfdA-like domain: SDH33191.1 (Taurine dioxygenase, alpha-ketoglutarate-dependent); SDH33228.1 (NADH-FMN oxidoreductase RutF, flavin reductase (DIM6/NTAB) family); SDH33260.1 (Kef-type K+ transport system, membrane component KefB); SDH33307.1 (Amino acid adenylation domain-containing protein); SDH33331.1 (3-oxoacyl-[acyl-carrier-protein] synthase-3/clorobiocin biosynthesis p); SDH33356.1 (6-methylsalicylic acid synthase)
Transcription corepressor activity, and Anti-sigma factor antagonist activity: SDF38328.1 (Serine phosphatase RsbU, regulator of sigma subunit); SDF40245.1 (Anti-anti-sigma factor); SDF41367.1 (Anti-sigma B factor antagonist); SDF77975.1 (Histidine kinase-like ATPase domain-containing protein); SDF81974.1 (Hypothetical protein); SDF81995.1 (Histidine kinase-like ATPase domain-containing protein); SDF73149.1 (Anti-anti-sigma factor); SDF74741.1 (Anti-sigma regulatory factor (Ser/Thr protein kinase)); SDF74760.1 (Response regulator receiver domain-containing protein); SDF74784.1 (Signal transduction histidine kinase); SDF74801.1 (Anti-sigma regulatory factor (Ser/Thr protein kinase)); SDF74828.1 (Serine/threonine-protein kinase RsbT); SDF74853.1 (rsbT antagonist protein RsbS); SDF74881.1 (rsbT co-antagonist protein RsbR); SDF74901.1 (Anti-sigma regulatory factor (Ser/Thr protein kinase)); SDF96241.1 (Histidine kinase-like ATPase domain-containing protein); SDF96261.1 (Anti-anti-sigma factor); SDG04462.1 (Hypothetical protein); SDG44491.1 (RNA polymerase sigma-B factor); SDG44503.1 (Serine/threonine-protein kinase RsbW); SDG44524.1 (Anti-sigma regulatory factor (Ser/Thr protein kinase)); SDG44546.1 (Anti-anti-sigma factor); SDG71520.1 (Anti-anti-sigma factor); SDH04787.1 (Serine phosphatase RsbU, regulator of sigma subunit); SDH04851.1 (Anti-sigma B factor antagonist/stage II sporulation protein AA (anti-s); SDH04891.1 (Anti-sigma regulatory factor (Ser/Thr protein kinase)); SDH25550.1 (Golgi phosphoprotein 3 (GPP34))
STAS domain superfamily, and Transcription corepressor activity: SDF40245.1 (Anti-anti-sigma factor); SDF41367.1 (Anti-sigma B factor antagonist); SDF77975.1 (Histidine kinase-like ATPase domain-containing protein); SDF73149.1 (Anti-anti-sigma factor); SDF74741.1 (Anti-sigma regulatory factor (Ser/Thr protein kinase)); SDF74760.1 (Response regulator receiver domain-containing protein); SDF74784.1 (Signal transduction histidine kinase); SDF74801.1 (Anti-sigma regulatory factor (Ser/Thr protein kinase)); SDF74828.1 (Serine/threonine-protein kinase RsbT); SDF74853.1 (rsbT antagonist protein RsbS); SDF74881.1 (rsbT co-antagonist protein RsbR); SDF74901.1 (Anti-sigma regulatory factor (Ser/Thr protein kinase)); SDF96241.1 (Histidine kinase-like ATPase domain-containing protein); SDF96261.1 (Anti-anti-sigma factor); SDG04462.1 (Hypothetical protein); SDG44491.1 (RNA polymerase sigma-B factor); SDG44503.1 (Serine/threonine-protein kinase RsbW); SDG44524.1 (Anti-sigma regulatory factor (Ser/Thr protein kinase)); SDG44546.1 (Anti-anti-sigma factor); SDG71520.1 (Anti-anti-sigma factor); SDH04787.1 (Serine phosphatase RsbU, regulator of sigma subunit)
Transcription corepressor activity, and STAS domain: SDF40245.1 (Anti-anti-sigma factor); SDF41367.1 (Anti-sigma B factor antagonist); SDF77975.1 (Histidine kinase-like ATPase domain-containing protein); SDF74741.1 (Anti-sigma regulatory factor (Ser/Thr protein kinase)); SDF74760.1 (Response regulator receiver domain-containing protein); SDF74784.1 (Signal transduction histidine kinase); SDF74801.1 (Anti-sigma regulatory factor (Ser/Thr protein kinase)); SDF74828.1 (Serine/threonine-protein kinase RsbT); SDF74853.1 (rsbT antagonist protein RsbS); SDF74881.1 (rsbT co-antagonist protein RsbR); SDF74901.1 (Anti-sigma regulatory factor (Ser/Thr protein kinase)); SDF96241.1 (Histidine kinase-like ATPase domain-containing protein); SDF96261.1 (Anti-anti-sigma factor); SDG04462.1 (Hypothetical protein); SDG71520.1 (Anti-anti-sigma factor)
Mixed, incl. STAS domain, and Myosin phosphatase activity: SDF74760.1 (Response regulator receiver domain-containing protein); SDF74801.1 (Anti-sigma regulatory factor (Ser/Thr protein kinase)); SDF74828.1 (Serine/threonine-protein kinase RsbT); SDF74853.1 (rsbT antagonist protein RsbS); SDF74881.1 (rsbT co-antagonist protein RsbR); SDG71520.1 (Anti-anti-sigma factor)
Anti-sigma factor antagonist, and Histidine kinase-like ATPase domain: SDF40245.1 (Anti-anti-sigma factor); SDF77975.1 (Histidine kinase-like ATPase domain-containing protein); SDF96241.1 (Histidine kinase-like ATPase domain-containing protein); SDF96261.1 (Anti-anti-sigma factor); SDG04462.1 (Hypothetical protein)
Mixed, incl. RNA polymerase sigma-B/F/G type, and Anti-sigma factor antagonist: SDF73149.1 (Anti-anti-sigma factor); SDG44491.1 (RNA polymerase sigma-B factor); SDG44503.1 (Serine/threonine-protein kinase RsbW); SDG44524.1 (Anti-sigma regulatory factor (Ser/Thr protein kinase)); SDG44546.1 (Anti-anti-sigma factor); SDH04787.1 (Serine phosphatase RsbU, regulator of sigma subunit)
Transcription corepressor activity, and Anti-sigma factor antagonist activity: SDF38328.1 (Serine phosphatase RsbU, regulator of sigma subunit); SDF81974.1 (Hypothetical protein); SDF81995.1 (Histidine kinase-like ATPase domain-containing protein); SDH04851.1 (Anti-sigma B factor antagonist/stage II sporulation protein AA (anti-s); SDH04891.1 (Anti-sigma regulatory factor (Ser/Thr protein kinase)); SDH25550.1 (Golgi phosphoprotein 3 (GPP34))
MEDS domain, and STAS domain: SDF74928.1 (Anti-anti-sigma factor); SDH07522.1 (Histidine kinase-like ATPase domain-containing protein); SDH04959.1 (Anti-anti-sigma factor); SDH52390.1 (Anti-sigma regulatory factor (Ser/Thr protein kinase)); SDH52421.1 (Anti-sigma B factor antagonist)
Mixed, incl. Mce/MlaD, and Permease MlaE: SDF45338.1 (Transglycosylase SLT domain-containing protein); SDF65315.1 (phospholipid/cholesterol/gamma-HCH transport system ATP-binding protei); SDF65343.1 (phospholipid/cholesterol/gamma-HCH transport system permease protein); SDF65365.1 (phospholipid/cholesterol/gamma-HCH transport system permease protein); SDF65387.1 (Virulence factor Mce family protein); SDF65413.1 (phospholipid/cholesterol/gamma-HCH transport system substrate-binding ); SDF65429.1 (phospholipid/cholesterol/gamma-HCH transport system substrate-binding ); SDF65451.1 (Virulence factor Mce family protein); SDF65476.1 (phospholipid/cholesterol/gamma-HCH transport system substrate-binding ); SDF65501.1 (phospholipid/cholesterol/gamma-HCH transport system substrate-binding ); SDF65524.1 (Mce-associated membrane protein); SDF65545.1 (Mce-associated membrane protein); SDF94610.1 (FAD/FMN-containing dehydrogenase); SDF94635.1 (Cyclopropane-fatty-acyl-phospholipid synthase); SDG71718.1 (Anti-anti-sigma factor); SDG94207.1 (TIGR02453 family protein)
Mce/MlaD, and Permease MlaE: SDF65315.1 (phospholipid/cholesterol/gamma-HCH transport system ATP-binding protei); SDF65343.1 (phospholipid/cholesterol/gamma-HCH transport system permease protein); SDF65365.1 (phospholipid/cholesterol/gamma-HCH transport system permease protein); SDF65387.1 (Virulence factor Mce family protein); SDF65413.1 (phospholipid/cholesterol/gamma-HCH transport system substrate-binding ); SDF65429.1 (phospholipid/cholesterol/gamma-HCH transport system substrate-binding ); SDF65451.1 (Virulence factor Mce family protein); SDF65476.1 (phospholipid/cholesterol/gamma-HCH transport system substrate-binding ); SDF65501.1 (phospholipid/cholesterol/gamma-HCH transport system substrate-binding ); SDF65524.1 (Mce-associated membrane protein); SDF65545.1 (Mce-associated membrane protein)
Permease MlaE, and Mce/MlaD: SDF65315.1 (phospholipid/cholesterol/gamma-HCH transport system ATP-binding protei); SDF65343.1 (phospholipid/cholesterol/gamma-HCH transport system permease protein); SDF65365.1 (phospholipid/cholesterol/gamma-HCH transport system permease protein); SDF65451.1 (Virulence factor Mce family protein); SDF65476.1 (phospholipid/cholesterol/gamma-HCH transport system substrate-binding )
Mixed, incl. Winged helix DNA-binding domain, and Cobalamin (vitamin B12)-binding module, cap domain: SDF45854.1 (DNA-binding transcriptional regulator, MarR family); SDF45927.1 (Hypothetical protein); SDF74483.1 (Methanogenic corrinoid protein MtbC1); SDF74510.1 (Stage II sporulation protein E (SpoIIE)); SDF74528.1 (Hypothetical protein)
